1206729.4 (emmamglass/ProbioticsAndWomensHealth): Transport
Organism: Nocardia exalbida NBRC 100660
36 reactions.
The model file names no subsystems; reactions are grouped by the subsystem or pathway that their identifiers have in BiGG, VMH, KEGG or MetaCyc, so a group may be only a fragment of its pathway.

1. sulfate transport in via proton symport (rxn05651_c), EC 2.A.53.-.-
   Sulfate [extracellular] + H+ [extracellular] <=> Sulfate [cytosol] + H+ [cytosol]

2. sulfate transport via sodium symport (rxn12811_c)
   Sulfate [extracellular] + 2 Na+ [extracellular] <=> Sulfate [cytosol] + 2 Na+ [cytosol]

3. Nicotinamide Transport (rxn10867_c)
   Nicotinamide [extracellular] <=> Nicotinamide [cytosol]

4. cobalt (Co+2) transport via diffusion (extracellular to periplasm) (rxn08241_c)
   Co2+ [extracellular] <=> Co2+ [cytosol]

5. Cotransport of L-phenylalanine and H+ (rxn40745_c)
   2 L-Phenylalanine [extracellular] + 2 H+ [extracellular] <=> 2 L-Phenylalanine [cytosol] + 2 H+ [cytosol]

6. L-tyrosine transport via diffusion (extracellular to periplasm) (rxn09339_c)
   L-Tyrosine [extracellular] <=> L-Tyrosine [cytosol]

7. Riboflavin permease (rxn05224_c)
   Riboflavin [extracellular] <=> Riboflavin [cytosol]

8. Biotin ABC transporter (rxn05223_c)
   H2O [extracellular] + BIOT [extracellular] + ATP [cytosol] => ADP [cytosol] + Phosphate [cytosol] + H+ [cytosol] + BIOT [cytosol]

9. Light_rxn_1 (rxn31584_c)
   2 NADPH [cytosol] + O2 [cytosol] + 14 H+ [cytosol] => 2 H2O [extracellular] + 2 NADP [cytosol] + 12 H+ [extracellular]

10. cytidine transport via diffusion (extracellular to periplasm) (rxn08290_c)
   Cytidine [extracellular] <=> Cytidine [cytosol]

11. Pyridoxine active transporter (COG3601_c)
   H2O [cytosol] + ATP [cytosol] + Pyridoxol [extracellular] => ADP [cytosol] + Phosphate [cytosol] + H+ [cytosol] + Pyridoxol [cytosol]

12. MAN6P transport in/out via proton symport (rxn05676_c)
   D-mannose-6-phosphate [extracellular] + H+ [extracellular] <=> H+ [cytosol] + D-mannose-6-phosphate [cytosol]

13. Mannose-6-phosphate transport via phosphate antiport (periplasm) (rxn08879_c)
   2 Phosphate [extracellular] + D-mannose-6-phosphate [extracellular] <=> 2 Phosphate [cytosol] + D-mannose-6-phosphate [cytosol]

14. Thiamine transport via diffusion (extracellular to periplasm) (rxn09300_c)
   Thiamin [extracellular] <=> Thiamin [cytosol]

15. Cotransport of L-leucine and H+ (rxn46214_c)
   2 L-Leucine [extracellular] + 2 H+ [extracellular] <=> 2 H+ [cytosol] + 2 L-Leucine [cytosol]

16. manganese transport in via permease (no H+) (rxn08947_c)
   Mn2+ [extracellular] <=> Mn2+ [cytosol]

17. calcium (Ca+2) transport via diffusion (extracellular to periplasm) (rxn08186_c)
   Ca2+ [extracellular] <=> Ca2+ [cytosol]

18. Chloride/Proton Antiport (rxn08233_c)
   2 Cl- [extracellular] + H+ [extracellular] <=> H+ [cytosol] + 2 Cl- [cytosol]

19. Trans-Rxnavi-26458.Ce.Brachyexp.Adenosine_Adenosine (rxn11000_c)
   Adenosine [extracellular] <=> Adenosine [cytosol]

20. magnesium transport in/out via permease (no H+) (rxn05616_c), EC 1.A.35.-.-
   Mg [extracellular] <=> Mg [cytosol]

21. Cotransport of L-methionine and H+ (rxn47471_c)
   2 L-Methionine [extracellular] + 2 H+ [extracellular] <=> 2 L-Methionine [cytosol] + 2 H+ [cytosol]

22. Folate Transport (Plasma Membrane) (rxn29888_c)
   Folate [extracellular] <=> Folate [cytosol]

23. Nonpolar-Amino-Acid-Transporting Atpase (rxn05165_c), EC 3.6.3.22
   L-Proline [extracellular] + H2O [extracellular] + ATP [cytosol] => ADP [cytosol] + Phosphate [cytosol] + H+ [cytosol] + L-Proline [cytosol]

24. Trans-Rxnbwi-115362.Ce.Maizeexp.Val_Val (rxn05245_c)
   L-Valine [extracellular] <=> L-Valine [cytosol]

25. tryptophan uptake (rxn05222_c)
   L-Tryptophan [extracellular] <=> L-Tryptophan [cytosol]

26. Trans-Rxnbwi-115637.Ce.Maizeexp.Thr_Thr (rxn05300_c)
   H+ [extracellular] + L-Threonine [extracellular] <=> H+ [cytosol] + L-Threonine [cytosol]

27. L-Lysine Transport Out Via Proton Antiport Reversible (rxn05305_c)
   L-Lysine [extracellular] + H+ [extracellular] <=> L-Lysine [cytosol] + H+ [cytosol]

28. Cotransport of L-histidine and H+ (rxn44825_c)
   2 H+ [extracellular] + 2 L-Histidine [extracellular] <=> 2 H+ [cytosol] + 2 L-Histidine [cytosol]

29. Cotransport of L-serine and H+ (rxn42988_c)
   2 L-Serine [extracellular] + 2 H+ [extracellular] <=> 2 L-Serine [cytosol] + 2 H+ [cytosol]

30. sodium independent glutamine/arginine exchange (rxn27379_c)
   L-Arginine [extracellular] + L-Glutamine [extracellular] <=> L-Arginine [cytosol] + L-Glutamine [cytosol]

31. Cotransport of L-alanine and H+ (rxn47859_c)
   2 L-Alanine [extracellular] + 2 H+ [extracellular] <=> 2 L-Alanine [cytosol] + 2 H+ [cytosol]

32. Cotransport of L-glycine and H+ (rxn42058_c)
   2 Glycine [extracellular] + 2 H+ [extracellular] <=> 2 Glycine [cytosol] + 2 H+ [cytosol]

33. Trans-Rxnbwi-115637.Ce.Maizeexp.Ile_Ile (rxn05244_c)
   H+ [extracellular] + L-Isoleucine [extracellular] <=> H+ [cytosol] + L-Isoleucine [cytosol]

34. Trans-Rxnbwi-115637.Ce.Maizeexp.Asn_Asn (rxn05508_c)
   H+ [extracellular] + L-Asparagine [extracellular] <=> H+ [cytosol] + L-Asparagine [cytosol]

35. aspartate-glutamate peroxisomal shuttle (rxn09865_c)
   L-Glutamate [extracellular] + L-Aspartate [extracellular] <=> L-Glutamate [cytosol] + L-Aspartate [cytosol]

36. Cotransport of L-cysteine and H+ (rxn47074_c)
   2 H+ [extracellular] + 2 L-Cysteine [extracellular] <=> 2 H+ [cytosol] + 2 L-Cysteine [cytosol]